D-gluconate degradation in Rhamnella rubrinervis

Class: Carbohydrate acid metabolism. Proteins placed by automatic annotation (unreviewed entries).

Member: gluconokinase (EC 2.7.1.12). Genes: FNV43_RR23786 (A0A8K0GNH4)
  D-gluconate + ATP = 6-phospho-D-gluconate + ADP + H(+) [RHEA:19433]
